MapMan bin: Chromatin organisation > post-translational histone modification > histone lysine methylation > JmjC group histone demethylase activities > histone demethylase (PKDM9)
Species: Sorghum bicolor
Database: MapMan bin assignment (PLAZA 5.0)
Identifier: 12.3.3.8.6
Parent bin: Chromatin organisation > post-translational histone modification > histone lysine methylation > JmjC group histone demethylase activities

Genes assigned to this bin (4):
LOC8155407, LOC8056139, LOC8085469, Sobic.K001900
